Entner-Doudoroff pathway in Albidovulum aquaemixtae

Class: Carbohydrate metabolism. Proteins placed by automatic annotation (unreviewed entries).

Member: phosphogluconate dehydratase (EC 4.2.1.12). Genes: edd (DEA8626_01597, A0A2R8B635)
  6-phospho-D-gluconate = 2-dehydro-3-deoxy-6-phospho-D-gluconate + H2O [RHEA:17277]
